palmitate biosynthesis III

Organism: Catharanthus roseus
Source: CroseusCyc enzyme list, placed on PMN pathways by enzyme name (computationally predicted pathway/genome database)

Steps:
1. an acetoacetyl-[acp] + NADPH + H+ => a (3R)-3-hydroxybutanoyl-[acp] + NADP+ (EC 1.1.1.100; RXN-9514)
   no enzyme is linked to this step in the database
2. a (3R)-3-hydroxybutanoyl-[acp] => H2O + a (2E)-but-2-enoyl-[acp] (EC 4.2.1.59; 4.2.1.58-RXN)
   no enzyme is linked to this step in the database
3. a (2E)-but-2-enoyl-[acp] + NADPH + H+ => a butanoyl-[acp] + NADP+ (EC 1.3.1.39, 1.3.1.10; RXN-9515)
   no enzyme is linked to this step in the database
4. a butanoyl-[acp] + a malonyl-[acp] + H+ => a 3-oxohexanoyl-[acp] + CO2 + a soluble [acyl-carrier protein] (EC 2.3.1.179, 2.3.1.41; RXN-9516)
   no enzyme is linked to this step in the database
5. a 3-oxohexanoyl-[acp] + NADPH + H+ => a (3R)-3-hydroxyhexanoyl-[acp] + NADP+ (EC 1.1.1.100; RXN-9518)
   no enzyme is linked to this step in the database
6. a (3R)-3-hydroxyhexanoyl-[acp] => a (2E)-hex-2-enoyl-[acp] + H2O (EC 4.2.1.59; RXN-9520)
   no enzyme is linked to this step in the database
7. a (2E)-hex-2-enoyl-[acp] + NADPH + H+ => a hexanoyl-[acp] + NADP+ (EC 1.3.1.39, 1.3.1.10; RXN-9521)
   no enzyme is linked to this step in the database
8. a hexanoyl-[acp] + a malonyl-[acp] + H+ => a 3-oxooctanoyl-[acp] + CO2 + a soluble [acyl-carrier protein] (EC 2.3.1.179, 2.3.1.41; RXN-9523)
   no enzyme is linked to this step in the database
9. a 3-oxooctanoyl-[acp] + NADPH + H+ => a (3R)-3-hydroxyoctanoyl-[acp] + NADP+ (EC 1.1.1.100; RXN-9524)
   no enzyme is linked to this step in the database
10. a (3R)-3-hydroxyoctanoyl-[acp] => a (2E)-oct-2-enoyl-[acp] + H2O (EC 4.2.1.59; 4.2.1.59-RXN)
   no enzyme is linked to this step in the database
11. a (2E)-oct-2-enoyl-[acp] + NADPH + H+ => an octanoyl-[acp] + NADP+ (EC 1.3.1.39, 1.3.1.10; RXN-9526)
   no enzyme is linked to this step in the database
12. an octanoyl-[acp] + a malonyl-[acp] + H+ => a 3-oxodecanoyl-[acp] + CO2 + a soluble [acyl-carrier protein] (EC 2.3.1.179, 2.3.1.41; RXN-9527)
   no enzyme is linked to this step in the database
13. a 3-oxodecanoyl-[acp] + NADPH + H+ => a (3R)-3-hydroxydecanoyl-[acp] + NADP+ (EC 1.1.1.100; RXN-9528)
   no enzyme is linked to this step in the database
14. a (3R)-3-hydroxydecanoyl-[acp] => a (2E)-dec-2-enoyl-[acp] + H2O (EC 4.2.1.59; RXN-9655)
   no enzyme is linked to this step in the database
15. a (2E)-dec-2-enoyl-[acp] + NADPH + H+ => a decanoyl-[acp] + NADP+ (EC 1.3.1.104, 1.3.1.10, 1.3.1.39; RXN-9530)
   no enzyme is linked to this step in the database
16. a decanoyl-[acp] + a malonyl-[acp] + H+ => a 3-oxododecanoyl-[acp] + CO2 + a soluble [acyl-carrier protein] (EC 2.3.1.179, 2.3.1.41; RXN-9531)
   no enzyme is linked to this step in the database
17. a 3-oxododecanoyl-[acp] + NADPH + H+ => a (3R)-3-hydroxydodecanoyl-[acp] + NADP+ (EC 1.1.1.100; RXN-9532)
   no enzyme is linked to this step in the database
18. a (3R)-3-hydroxydodecanoyl-[acp] => a (2E)-dodec-2-enoyl-[acp] + H2O (EC 4.2.1.59; RXN-9533)
   no enzyme is linked to this step in the database
19. a (2E)-dodec-2-enoyl-[acp] + NADPH + H+ => a dodecanoyl-[acp] + NADP+ (EC 1.3.1.104, 1.3.1.10, 1.3.1.39; RXN-9534)
   no enzyme is linked to this step in the database
20. a dodecanoyl-[acp] + a malonyl-[acp] + H+ => a 3-oxotetradecanoyl-[acp] + CO2 + a soluble [acyl-carrier protein] (EC 2.3.1.41, 2.3.1.179; RXN-9535)
   no enzyme is linked to this step in the database
21. a 3-oxotetradecanoyl-[acp] + NADPH + H+ => a (3R)-3-hydroxytetradecanoyl-[acp] + NADP+ (EC 1.1.1.100; RXN-9536)
   no enzyme is linked to this step in the database
22. a (3R)-3-hydroxytetradecanoyl-[acp] => a (2E)-tetradec-2-enoyl-[acp] + H2O (EC 4.2.1.59; RXN-9537)
   no enzyme is linked to this step in the database
23. a (2E)-tetradec-2-enoyl-[acp] + NADPH + H+ => a myristoyl-[acp] + NADP+ (EC 1.3.1.104, 1.3.1.10, 1.3.1.39; RXN-9538)
   no enzyme is linked to this step in the database
24. a myristoyl-[acp] + a malonyl-[acp] + H+ => a 3-oxohexadecanoyl-[acp] + CO2 + a soluble [acyl-carrier protein] (EC 2.3.1.179, 2.3.1.41; RXN-9539)
   no enzyme is linked to this step in the database
25. a 3-oxohexadecanoyl-[acp] + NADPH + H+ => a (3R)-3-hydroxyhexadecanoyl-[acp] + NADP+ (EC 1.1.1.100; RXN-9540)
   no enzyme is linked to this step in the database
26. a (3R)-3-hydroxyhexadecanoyl-[acp] => H2O + a (2E)-hexadec-2-enoyl-[acp] (EC 4.2.1.59; 4.2.1.61-RXN)
   no enzyme is linked to this step in the database
27. a (2E)-hexadec-2-enoyl-[acp] + NADPH + H+ => a palmitoyl-[acp] + NADP+ (EC 1.3.1.104, 1.3.1.10, 1.3.1.39; RXN-9542)
   no enzyme is linked to this step in the database
28. a palmitoyl-[acp] + H2O => palmitate + a soluble [acyl-carrier protein] + H+ (EC 3.1.2.14; RXN-9549)
   no enzyme is linked to this step in the database
29. palmitate + coenzyme A + ATP => palmitoyl-CoA + diphosphate + AMP (EC 6.2.1.3; RXN-9623)
   enzyme: palmitate-CoA ligase, encoded by CRO_123735, CRO_108337, CRO_124997, CRO_103601, CRO_124649, CRO_124135, CRO_110806, CRO_130158

Genes (8): CRO_123735, CRO_108337, CRO_124997, CRO_103601, CRO_124649, CRO_124135, CRO_110806, CRO_130158

Identifier: PWY-8279
Pathway class: Palmitate Biosynthesis
Linked pathways: an acetoacetyl-[acp] -> fatty acid biosynthesis initiation I
Evidence in the reference record: computational
